TCA cycle in Candidatus Fervidibacter sacchari PD1

Genome GCF_030520105.1 (Other_Bacteria); 10 of 16 orthologous groups present.

- GltA, Citrate synthase (COG0372; EC 2.3.3.16): Q2T83_RS14025 (WP_259091791.1, 379 aa)
  oxaloacetate + acetyl-CoA + H2O = citrate + CoA + H(+)
- AcnA, Aconitase A (COG1048; EC 4.2.1.3): Q2T83_RS00525 (WP_259100699.1, 933 aa)
  citrate = D-threo-isocitrate
- Icd, Isocitrate dehydrogenase (COG0538; EC 1.1.1.42): Q2T83_RS09615 (WP_259099666.1, 421 aa)
  D-threo-isocitrate + NADP(+) = 2-oxoglutarate + CO2 + NADPH
- LeuB, Isocitrate dehydrogenase (COG0473; EC 1.1.1.42): Q2T83_RS02215 (WP_259097826.1, 358 aa)
  D-threo-isocitrate + NADP(+) = 2-oxoglutarate + CO2 + NADPH
- SucD, Succinyl-CoA synthetase, alpha subunit (COG0074; EC 6.2.1.5): Q2T83_RS05055 (WP_259095193.1, 292 aa)
  succinate + ATP + CoA = succinyl-CoA + ADP + phosphate
- SucC, Succinyl-CoA synthetase, beta subunit (COG0045; EC 6.2.1.5): Q2T83_RS15050 (WP_259092376.1, 377 aa)
  succinate + ATP + CoA = succinyl-CoA + ADP + phosphate
- SdhA, Succinate dehydrogenase, flavoprotein subunit (COG1053; EC 1.3.5.1): Q2T83_RS05040 (WP_259095474.1, 590 aa)
  a quinone + succinate = fumarate + a quinol
- SdhB/FrdB, Succinate dehydrogenase, Fe-S protein subunit (COG0479; EC 1.3.5.1): Q2T83_RS16785 (WP_259093679.1, 243 aa)
  a quinone + succinate = fumarate + a quinol
- FumC, Fumarase hydratase, class II (COG0114; EC 4.2.1.2): Q2T83_RS02920 (WP_259096996.1, 472 aa)
  (S)-malate = fumarate + H2O
- Mdh, Malate dehydrogenase (COG0039; EC 1.1.1.37): Q2T83_RS00295 (WP_259100878.1, 310 aa), Q2T83_RS03960 (WP_259096606.1, 318 aa), Q2T83_RS10710 (WP_259098661.1, 347 aa)
  (S)-malate + NAD(+) = oxaloacetate + NADH + H(+)
Not found in this genome: AcnB (COG1049), IcdM (COG2838), SucA (COG0567), TtdA (COG1951), FumA (COG1838), AllD (COG2055)
